Organism: Francisella tularensis subsp. novicida U112. Proteins placed by automatic annotation (unreviewed entries).

Sub-pathway: pyridoxine 5'-phosphate from D-erythrose 4-phosphate
Step 3 of 5: phosphoserine transaminase (EC 2.6.1.52). Genes: serC (FTN_0955, A0Q6H8)
  O-phospho-L-serine + 2-oxoglutarate = 3-phosphooxypyruvate + L-glutamate [RHEA:14329]
  4-(phosphooxy)-L-threonine + 2-oxoglutarate = (R)-3-hydroxy-2-oxo-4-phosphooxybutanoate + L-glutamate [RHEA:16573]

Pathway: pyridoxine 5'-phosphate biosynthesis (cofactor biosynthesis) in Francisella tularensis subsp. novicida U112.
